Organism: Taeniopygia guttata. Proteins placed by automatic annotation (unreviewed entries).

Sub-pathway: L-alanine and anthranilate from L-kynurenine
Step 1 of 1: kynureninase (EC 3.7.1.3). Genes: KYNU (H0ZNR4)
  L-kynurenine + H2O = anthranilate + L-alanine + H(+) [RHEA:16813]
  3-hydroxy-L-kynurenine + H2O = 3-hydroxyanthranilate + L-alanine + H(+) [RHEA:25143]

Sub-pathway: kynurenate from L-kynurenine
Step 1 of 2: kynurenine--oxoglutarate transaminase (EC 2.6.1.7); cysteine-S-conjugate beta-lyase (EC 4.4.1.13); kynurenine--glyoxylate transaminase (EC 2.6.1.63). Genes: KYAT3 (H0Z768)
  L-kynurenine + 2-oxoglutarate = kynurenate + L-glutamate + H2O [RHEA:65560]
  an S-substituted L-cysteine + H2O = a thiol + pyruvate + NH4(+) [RHEA:18121]
  L-kynurenine + glyoxylate = kynurenate + glycine + H2O [RHEA:65896]
  3-hydroxy-L-kynurenine + glyoxylate = xanthurenate + glycine + H2O [RHEA:65900]

Pathway: L-kynurenine degradation (amino-acid degradation) in Taeniopygia guttata.
